Organism: Solanum lycopersicum
Source: MapMan bin assignment (PLAZA 5.0)

Genes assigned to this bin (2):
- FESOD (iron superoxide dismutase)
- LOC101248277 (superoxide dismutase [Fe], chloroplastic)

MapMan bin: RNA biosynthesis > organelle machinery > RNA polymerase activities > plastid-encoded RNA polymerase (PEP) complex > essential co-factor components > component PAP9/FSD2
Identifier: 15.6.1.2.2.9
Parent bin: RNA biosynthesis > organelle machinery > RNA polymerase activities > plastid-encoded RNA polymerase (PEP) complex > essential co-factor components
